UMP biosynthesis via de novo pathway in Sporisorium reilianum SRZ2

Class: Pyrimidine metabolism. Proteins placed by automatic annotation (unreviewed entries).

Sub-pathway: (S)-dihydroorotate from bicarbonate
Step 2 of 3: aspartate carbamoyltransferase (EC 2.1.3.2); carbamoyl-phosphate synthase (glutamine-hydrolyzing) (EC 6.3.5.5); carbamoyl-phosphate synthase (ammonia) (EC 6.3.4.16); glutaminase (EC 3.5.1.2). Genes: sr14537 (E7A326)
  carbamoyl phosphate + L-aspartate = N-carbamoyl-L-aspartate + phosphate + H(+) [RHEA:20013]
  hydrogencarbonate + L-glutamine + 2 ATP + H2O = carbamoyl phosphate + L-glutamate + 2 ADP + phosphate + 2 H(+) [RHEA:18633]
  hydrogencarbonate + NH4(+) + 2 ATP = carbamoyl phosphate + 2 ADP + phosphate + 2 H(+) [RHEA:18029]
  L-glutamine + H2O = L-glutamate + NH4(+) [RHEA:15889]

Sub-pathway: orotate from (S)-dihydroorotate (quinone route)
Step 1 of 1: dihydroorotate dehydrogenase (quinone) (EC 1.3.5.2). Genes: sr11120 (E7A2A4)
  (S)-dihydroorotate + a quinone = orotate + a quinol [RHEA:30187]

Sub-pathway: UMP from orotate
Step 2 of 2: orotidine-5'-phosphate decarboxylase (EC 4.1.1.23). Genes: Pyr6 (sr15099, E6ZNG6)
  orotidine 5'-phosphate + H(+) = UMP + CO2 [RHEA:11596]

Not placed at a step:
Other members. Genes: Pyr3 (sr12590, E6ZWX7), sr13031 (E6ZYL6)
